Organism: Amycolatopsis eburnea. Proteins placed by automatic annotation (unreviewed entries).

Sub-pathway: N-formimidoyl-L-glutamate from L-histidine
Step 1 of 3: histidine ammonia-lyase (EC 4.3.1.3). Genes: hutH (EIY87_23275, A0A427T851)
  L-histidine = trans-urocanate + NH4(+) [RHEA:21232]
Step 2 of 3: urocanate hydratase (EC 4.2.1.49). Genes: hutU (EIY87_23270, A0A427T861)
  4-imidazolone-5-propanoate = trans-urocanate + H2O [RHEA:13101]
Step 3 of 3: imidazolonepropionase (EC 3.5.2.7). Genes: hutI (EIY87_23255, A0A3R9DZ06)
  4-imidazolone-5-propanoate + H2O = N-formimidoyl-L-glutamate [RHEA:23660]

Pathway: L-histidine degradation into L-glutamate (amino-acid degradation) in Amycolatopsis eburnea.
